S-adenosyl-L-methionine biosynthesis in gamma proteobacterium HTCC2207

Class: Amino-acid biosynthesis. Proteins placed by automatic annotation (unreviewed entries).

Sub-pathway: S-adenosyl-L-methionine from L-methionine
Step 1 of 1: methionine adenosyltransferase (EC 2.5.1.6). Genes: metK (GB2207_09016, Q1YUX0)
  L-methionine + ATP + H2O = S-adenosyl-L-methionine + phosphate + diphosphate [RHEA:21080]
